A KEGG organism pathway
Organism: Streptomyces tirandamycinicus (Prokaryotes > Bacteria > Actinomycetota > Streptomyces)
The steps and any description are KEGG's general ones. This genome's genes are matched to them by orthology.

## Reactions
- Trinitrotoluene => 4-Hydroxylamino-2,6-dinitrotoluene. Trinitrotoluene + 2 NADPH + 2 H+ <=> 4-Hydroxylamino-2,6-dinitrotoluene + 2 NADP+ + H2O (R08014, EC 1.-.-.-). Catalysed by N-ethylmaleimide reductase: DDW44_02725, DDW44_31290.
- 2,4-Diamino-6-nitrotoluene <=> 2,4-Diamino-6-hydroxylaminotoluene (R08034, EC 1.12.99.6). Catalysed by hydrogenase large subunit: DDW44_01000; hydrogenase small subunit: DDW44_01005.
- Trinitrotoluene => 4-Hydroxylamino-2,6-dinitrotoluene. Trinitrotoluene + 2 NADH + 2 H+ <=> 4-Hydroxylamino-2,6-dinitrotoluene + 2 NAD+ + H2O (R08017, EC 1.-.-.-). Catalysed by N-ethylmaleimide reductase: DDW44_02725, DDW44_31290.
- Trinitrotoluene => 2-Hydroxylamino-4,6-dinitrotoluene. Trinitrotoluene + 2 NADH + 2 H+ <=> 2-Hydroxylamino-4,6-dinitrotoluene + 2 NAD+ + H2O (R08042, EC 1.-.-.-). Catalysed by N-ethylmaleimide reductase: DDW44_02725, DDW44_31290.

The pathway described above: Nitrotoluene degradation - Streptomyces tirandamycinicus
KEGG pathway stir00633
Class: Metabolism > Xenobiotics biodegradation and metabolism
